LPS core biosynthesis in Pannonibacter tanglangensis

Class: Bacterial outer membrane biogenesis. Proteins placed by automatic annotation (unreviewed entries).

Member: lipid IVA 3-deoxy-D-manno-octulosonic acid transferase (EC 2.4.99.12). Genes: GWI72_11930 (A0A7X5J8Y5)
  lipid IVA (E. coli) + CMP-3-deoxy-beta-D-manno-octulosonate = alpha-Kdo-(2->6)-lipid IVA (E. coli) + CMP + H(+) [RHEA:28066]
